Arginine biosynthesis in Candidatus Odinarchaeum yellowstonii

Genome GCA_001940665.2 (Asgardarchaeota); 10 of 12 orthologous groups present.

- ArgB, N-acetylglutamate kinase (COG0548; EC 2.7.2.8): OdinLCB4_000890 (WEU40518.1, 268 aa)
  N-acetyl-L-glutamate + ATP = N-acetyl-L-glutamyl 5-phosphate + ADP
- ArgC, N-acetyl-gamma-glutamylphosphate reductase (COG0002; EC 1.2.1.38): OdinLCB4_000885 (WEU40517.1, 349 aa)
  N-acetyl-L-glutamate 5-semialdehyde + phosphate + NADP(+) = N-acetyl-L-glutamyl 5-phosphate + NADPH + H(+)
- ArgD, Acetylornithine aminotransferase (COG0160; EC 2.6.1.11): OdinLCB4_004060 (WEU39668.1, 450 aa)
  N(2)-acetyl-L-ornithine + 2-oxoglutarate = N-acetyl-L-glutamate 5-semialdehyde + L-glutamate
- ArgD, Acetylornithine aminotransferase (COG4992; EC 2.6.1.11;EC 2.6.1.17): OdinLCB4_000895 (WEU40519.1, 394 aa)
  N(2)-acetyl-L-ornithine + 2-oxoglutarate = N-acetyl-L-glutamate 5-semialdehyde + L-glutamate; N-succinyl-(2S,6S)-2,6-diaminopimelate + 2-oxoglutarate = (S)-2-succinylamino-6-oxoheptanedioate + L-glutamate
- ArgE, Acetylornithine deacetylase (COG0624; EC 3.5.1.16): OdinLCB4_000900 (WEU40520.1, 354 aa)
  N(2)-acetyl-L-ornithine + H2O = L-ornithine + acetate
- CarA, Carbamoylphosphate synthase small subunit (COG0505; EC 6.3.5.5): OdinLCB4_005715 (WEU39965.1, 378 aa)
  hydrogencarbonate + L-glutamine + 2 ATP + H2O = carbamoyl phosphate + L-glutamate + 2 ADP + phosphate + 2 H(+)
- CarB, Carbamoylphosphate synthase large subunit (COG0458; EC 6.3.5.5): OdinLCB4_005720 (WEU39966.1, 1097 aa)
  hydrogencarbonate + L-glutamine + 2 ATP + H2O = carbamoyl phosphate + L-glutamate + 2 ADP + phosphate + 2 H(+)
- ArgF, Ornithine carbamoyltransferase (COG0078; EC 2.1.3.3): OdinLCB4_002520 (WEU40810.1, 301 aa)
  carbamoyl phosphate + L-ornithine = L-citrulline + phosphate + H(+)
- ArgG, Argininosuccinate synthase (COG0137; EC 6.3.4.5): OdinLCB4_005730 (WEU39968.1, 402 aa)
  L-citrulline + L-aspartate + ATP = 2-(N(omega)-L-arginino)succinate + AMP + diphosphate + H(+)
- ArgH, Argininosuccinate lyase (COG0165; EC 4.3.2.1): OdinLCB4_005725 (WEU39967.1, 500 aa)
  2-(N(omega)-L-arginino)succinate = fumarate + L-arginine
Not found in this genome: ArgA (COG1246), ArgJ (COG1364)
